Pectin degradation in Pleomassaria siparia CBS 279.74

Class: Glycan metabolism. Proteins placed by automatic annotation (unreviewed entries).

Sub-pathway: 2-dehydro-3-deoxy-D-gluconate from pectin
Step 1 of 5: pectinesterase (EC 3.1.1.11). Genes: K504DRAFT_426225 (A0A6G1KHU8), K504DRAFT_528821 (A0A6G1KNW5)
  [(1->4)-alpha-D-galacturonosyl methyl ester](n) + n H2O = [(1->4)-alpha-D-galacturonosyl](n) + n methanol + n H(+) [RHEA:22380]

Not placed at a step:
Other members. Genes: K504DRAFT_463730 (A0A6G1JRG7)
